EMBL GEMs Novosphingobium fuchskuhlense FNE08 7: Murein Biosynthesis
Organism: Novosphingobium fuchskuhlense FNE08 7
12 reactions and 7 genes.
The model file names no subsystems; reactions are grouped by the subsystem or pathway that their identifiers have in BiGG, VMH, KEGG or MetaCyc, so a group may be only a fragment of its pathway.

1. Murein D,D-carboxypeptidase (murein5p3p) (periplasm), EC 3.4.16.4
   H2O + Two linked disacharide pentapeptide and tripeptide murein units (uncrosslinked, middle of chain) -> D-Alanine + Two linked disacharide tetrapeptide and tripeptide murein units (uncrosslinked, middle of chain)  (periplasm)
   Genes: WP_082697920.1

2. Murein L,D-carboxypeptidase (murein4p3p) (periplasm), EC 3.4.17.13
   H2O + Two linked disacharide tetrapeptide and tripeptide murein units (uncrosslinked, middle of chain) -> D-Alanine + Two linked disacharide tripeptide murein units (uncrosslinked, middle of chain)  (periplasm)

3. Murein polymerizing transglycosylase
   2 Undecaprenyl-diphospho-N-acetylmuramoyl-(N-acetylglucosamine)-L-ala-D-glu-meso-2,6-diaminopimeloyl-D-ala-D-ala [cytosol] -> 2 H+ [cytosol] + 2 Undecaprenyl diphosphate [cytosol] + Two linked disacharide pentapeptide murein units (uncrosslinked, middle of chain) [periplasm]
   Genes: WP_067906592.1 or WP_067907247.1 or WP_067908782.1 or WP_082698238.1 or (WP_067906861.1 and WP_067908782.1)

4. Murein crosslinking transpeptidase 1A:(A2pm->D-ala) (periplasm)
   Two linked disacharide pentapeptide murein units (uncrosslinked, middle of chain) -> D-Alanine + Two disacharide linked murein units, pentapeptide crosslinked tetrapeptide (A2pm->D-ala) (middle of chain)  (periplasm)
   Genes: WP_067908782.1 or WP_067909925.1 or WP_082698238.1

5. Murein D,D-carboxypeptidase (murein5px4p) (periplasm), EC 3.4.16.4
   H2O + Two disacharide linked murein units, pentapeptide crosslinked tetrapeptide (A2pm->D-ala) (middle of chain) -> D-Alanine + Two disacharide linked murein units, tetrapeptide corsslinked tetrapeptide (A2pm->D-ala) (middle of chain)  (periplasm)
   Genes: WP_082697920.1

6. Murein crosslinking transpeptidase 1B:(A2pm->A2pm) (periplasm)
   Two linked disacharide pentapeptide murein units (uncrosslinked, middle of chain) -> D-Alanyl-D-alanine + Two disacharide linked murein units, pentapeptide corsslinked tripeptide (A2pm->A2pm) (middle of chain)  (periplasm)
   Genes: WP_067908782.1 or WP_067909925.1

7. Murein D,D-carboxypeptidase (murein5p5p) (periplasm), EC 3.4.16.4
   H2O + Two linked disacharide pentapeptide murein units (uncrosslinked, middle of chain) -> D-Alanine + Two linked disacharide pentapeptide and tetrapeptide murein units (uncrosslinked, middle of chain)  (periplasm)
   Genes: WP_082697920.1

8. Murein D,D-carboxypeptidase (murein5p4p) (periplasm), EC 3.4.16.4
   H2O + Two linked disacharide pentapeptide and tetrapeptide murein units (uncrosslinked, middle of chain) -> D-Alanine + Two linked disacharide tetrapeptide murein units (uncrosslinked, middle of chain)  (periplasm)
   Genes: WP_082697920.1

9. Murein L,D-carboxypeptidase (murein4p4p) (periplasm), EC 3.4.17.13
   H2O + Two linked disacharide tetrapeptide murein units (uncrosslinked, middle of chain) -> D-Alanine + Two linked disacharide tetrapeptide and tripeptide murein units (uncrosslinked, middle of chain)  (periplasm)

10. Murein polymerizing transglycosylase 2 (three linked units)
   Undecaprenyl-diphospho-N-acetylmuramoyl-(N-acetylglucosamine)-L-ala-D-glu-meso-2,6-diaminopimeloyl-D-ala-D-ala [cytosol] + Two linked disacharide pentapeptide murein units (uncrosslinked, middle of chain) [periplasm] -> H+ [cytosol] + Undecaprenyl diphosphate [cytosol] + Three linked disacharide pentapeptide murein units (uncrosslinked, middle of chain) [periplasm]
   Genes: WP_067907247.1 or WP_067908782.1 or (WP_067906861.1 and WP_067908782.1)

11. Murein crosslinking transpeptidase 1A:(A2pm->D-ala) (periplasm)
   Three linked disacharide pentapeptide murein units (uncrosslinked, middle of chain) -> 2 D-Alanine + Three disacharide linked murein units (pentapeptide crosslinked tetrapeptide (A2pm->D-ala) tetrapeptide corsslinked tetrapeptide (A2pm->D-ala)) (middle of chain)  (periplasm)
   Genes: WP_067908782.1 or WP_067909925.1 or WP_082698238.1

12. Murein D,D-carboxypeptidase (murein5px4px4p) (periplasm), EC 3.4.16.4
   H2O + Three disacharide linked murein units (pentapeptide crosslinked tetrapeptide (A2pm->D-ala) tetrapeptide corsslinked tetrapeptide (A2pm->D-ala)) (middle of chain) -> D-Alanine + Three disacharide linked murein units (tetrapeptide crosslinked tetrapeptide (A2pm->D-ala) & tetrapeptide corsslinked tetrapeptide (A2pm->D-ala)) (middle of chain)  (periplasm)
   Genes: WP_082697920.1

Genes: WP_067908782.1, WP_067909925.1, WP_082698238.1, WP_082697920.1, WP_067906592.1, WP_067907247.1, WP_067906861.1